A KEGG organism pathway
Organism: Pelagerythrobacter marinus (Prokaryotes > Bacteria > Alphaproteobacteria > Pelagerythrobacter)
Genes are placed on KEGG's reference pathway by orthology. The organism may not use every step.
Only part of this genome's gene assignments is listed here.

Reaction sequence 1 (genes listed for only part of it):
(1) L-Glutamate => L-Glutamyl-tRNA(Glu). tRNA(Glu) + L-Glutamate + ATP <=> L-Glutamyl-tRNA(Glu) + Diphosphate + AMP (R05578, EC 6.1.1.17). Catalysed by glutamyl-tRNA synthetase: gltX (NCF86_07965), gltX (NCF86_10905).
(2) L-Glutamyl-tRNA(Glu) => (S)-4-Amino-5-oxopentanoate. Reaction R04109.
(3) (S)-4-Amino-5-oxopentanoate => 5-Aminolevulinate. Reaction R02272.
(4) 5-Aminolevulinate => Porphobilinogen. 2 5-Aminolevulinate <=> Porphobilinogen + 2 H2O (R00036, EC 4.2.1.24). Catalysed by porphobilinogen synthase: hemB (NCF86_12780).
(5) Porphobilinogen => Hydroxymethylbilane. 4 Porphobilinogen + H2O <=> Hydroxymethylbilane + 4 Ammonia (R00084, EC 2.5.1.61). Catalysed by hydroxymethylbilane synthase: hemC (NCF86_10000).
(6) Hydroxymethylbilane => Uroporphyrinogen III. Reaction R03165.
(7) Uroporphyrinogen III => Coproporphyrinogen III. Uroporphyrinogen III <=> Coproporphyrinogen III + 4 CO2 (R03197, EC 4.1.1.37). Catalysed by uroporphyrinogen decarboxylase: hemE (NCF86_12910).
(8) Coproporphyrinogen III => Protoporphyrinogen IX. Coproporphyrinogen III + Oxygen <=> Protoporphyrinogen IX + 2 CO2 + 2 H2O (R03220, EC 1.3.3.3). Catalysed by coproporphyrinogen III oxidase: hemF (NCF86_09490).
(9) Protoporphyrinogen IX => Protoporphyrin. Protoporphyrinogen IX + 3 Acceptor <=> Protoporphyrin + 3 Reduced acceptor (R12605, EC 1.3.99.-). Catalysed by protoporphyrinogen IX oxidase: NCF86_12905.
(10) Protoporphyrin => Heme. Protoporphyrin + Fe2+ <=> Heme + 2 H+ (R00310, EC 4.98.1.1). Catalysed by protoporphyrin/coproporphyrin ferrochelatase: hemH (NCF86_14630).

Reaction sequence 2 (genes listed for only part of it):
(1) L-Glutamyl-tRNA(Glu) => (S)-4-Amino-5-oxopentanoate. Reaction R04109.
(2) (S)-4-Amino-5-oxopentanoate => 5-Aminolevulinate. Reaction R02272.
(3) 5-Aminolevulinate => Porphobilinogen. Reaction R00036 (hemB), as in step 4 of reaction sequence 1.
(4) Porphobilinogen => Hydroxymethylbilane. Reaction R00084 (hemC), as in step 5 of reaction sequence 1.
(5) Hydroxymethylbilane => Uroporphyrinogen III. Reaction R03165.
(6) Uroporphyrinogen III => Precorrin 2. 2 S-Adenosyl-L-methionine + Uroporphyrinogen III <=> 2 S-Adenosyl-L-homocysteine + Precorrin 2 (R03194, EC 2.1.1.107). Catalysed by uroporphyrin-III C-methyltransferase / precorrin-2 dehydrogenase / sirohydrochlorin ferrochelatase: cobA (NCF86_02810); uroporphyrin-III C-methyltransferase: cobA (NCF86_02340).
(7) Precorrin 2 => Sirohydrochlorin. Precorrin 2 + NAD+ <=> Sirohydrochlorin + NADH + H+ (R03947, EC 1.3.1.76). Catalysed by uroporphyrin-III C-methyltransferase / precorrin-2 dehydrogenase / sirohydrochlorin ferrochelatase: cobA.
(8) Sirohydrochlorin => Siroheme. Siroheme + 2 H+ <=> Fe2+ + Sirohydrochlorin (R02864, EC 4.99.1.4). Catalysed by uroporphyrin-III C-methyltransferase / precorrin-2 dehydrogenase / sirohydrochlorin ferrochelatase: cobA.

Further reactions:
* Hydrogenobyrinate a,c diamide => Cob(II)yrinate a,c diamide. Hydrogenobyrinate a,c diamide + Cobalt ion + ATP + H2O <=> Cob(II)yrinate a,c diamide + Orthophosphate + ADP + H+ (R05227, EC 6.6.1.2). Catalysed by cobaltochelatase CobS: cobS (NCF86_06950); cobaltochelatase CobT: cobT (NCF86_02495).
* Cob(II)yrinate a,c diamide => Adenosyl cobyrinate a,c diamide. 2 ATP + 2 Cob(II)yrinate a,c diamide + [Reduced NADPH---hemoprotein reductase] <=> 2 Triphosphate + 2 Adenosyl cobyrinate a,c diamide + [Oxidized NADPH---hemoprotein reductase] (R12184, EC 2.5.1.17). Catalysed by cob(I)alamin adenosyltransferase: NCF86_11850.
* Coproporphyrin III => Fe-coproporphyrin III. Fe-coproporphyrin III + 2 H+ <=> Coproporphyrin III + Fe2+ (R11329, EC 4.99.1.9). Catalysed by protoporphyrin/coproporphyrin ferrochelatase: hemH.
* Glycine => 5-Aminolevulinate. Succinyl-CoA + Glycine <=> 5-Aminolevulinate + CoA + CO2 (R00830, EC 2.3.1.37). Catalysed by 5-aminolevulinate synthase: hemA (NCF86_06030).
* Cob(I)yrinate a,c diamide => Adenosyl cobyrinate a,c diamide. Cob(I)yrinate a,c diamide + ATP <=> Adenosyl cobyrinate a,c diamide + Triphosphate (R05220, EC 2.5.1.17). Catalysed by cob(I)alamin adenosyltransferase: NCF86_11850.
* Uroporphyrinogen I => Coproporphyrinogen I. Uroporphyrinogen I <=> Coproporphyrinogen I + 4 CO2 (R04972, EC 4.1.1.37). Catalysed by uroporphyrinogen decarboxylase: hemE.
* Fe2+ => Fe3+. Oxygen + 4 Fe2+ + 4 H+ <=> 4 Fe3+ + 2 H2O (R00078, EC 1.16.3.1). Catalysed by bacterioferritin: bfr (NCF86_01665).
* Heme => Heme O. Heme + H2O + trans,trans-Farnesyl diphosphate <=> Heme O + Diphosphate (R07411, EC 2.5.1.141). Catalysed by heme o synthase: NCF86_08450.
* Heme O => Heme A. Heme O + H2O + 2 Acceptor <=> Heme A + 2 Reduced acceptor (R07412, EC 1.17.99.9). Catalysed by heme a synthase: NCF86_13545.
* Cob(I)alamin => Cobamide coenzyme. ATP + Cob(I)alamin <=> Triphosphate + Cobamide coenzyme (R01492, EC 2.5.1.17). Catalysed by cob(I)alamin adenosyltransferase: NCF86_11850.
* Cobinamide => Adenosyl cobinamide. ATP + Cobinamide <=> Triphosphate + Adenosyl cobinamide (R07268, EC 2.5.1.17). Catalysed by cob(I)alamin adenosyltransferase: NCF86_11850.

Name of this pathway: Porphyrin metabolism - Pelagerythrobacter marinus
KEGG pathway pmas00860
Class: Metabolism > Metabolism of cofactors and vitamins
